Phosphatidylethanolamine biosynthesis in Coleophoma cylindrospora

Class: Phospholipid metabolism. Proteins placed by automatic annotation (unreviewed entries).

Sub-pathway: phosphatidylethanolamine from CDP-diacylglycerol
Step 1 of 2: CDP-diacylglycerol--serine O-phosphatidyltransferase (EC 2.7.8.8). Genes: BP6252_09300 (A0A3D8R252)
  a CDP-1,2-diacyl-sn-glycerol + L-serine = a 1,2-diacyl-sn-glycero-3-phospho-L-serine + CMP + H(+) [RHEA:16913]
Step 2 of 2: phosphatidylserine decarboxylase (EC 4.1.1.65). Genes: PSD1 (BP6252_07849, A0A3D8RBD8), PSD2 (BP6252_08091, A0A3D8RC87)
  a 1,2-diacyl-sn-glycero-3-phospho-L-serine + H(+) = a 1,2-diacyl-sn-glycero-3-phosphoethanolamine + CO2 [RHEA:20828]

Not placed at a step:
Other members. Genes: BP6252_12483 (A0A3D8QHF4), BP6252_10525 (A0A3D8QTM2)
